Organism: Chara braunii
Source: MapMan bin assignment (PLAZA 5.0)

Genes assigned to this bin (1):
- CBR_g10979

MapMan bin: Multi-process regulation > calcium-dependent signalling > SnRK2-interacting calcium sensor activities > SCSsister-clade calcium sensor
Identifier: 27.7.3.2
Parent bin: Multi-process regulation > calcium-dependent signalling > SnRK2-interacting calcium sensor activities
